FMN biosynthesis in Pseudomonas fildesensis

Class: Cofactor biosynthesis. Proteins placed by automatic annotation (unreviewed entries).

Sub-pathway: FMN from riboflavin (ATP route)
Step 1 of 1: riboflavin kinase (EC 2.7.1.26); FAD synthase (EC 2.7.7.2). Genes: ACR52_11755 (A0A0J8FYN2)
  riboflavin + ATP = FMN + ADP + H(+) [RHEA:14357]
  FMN + ATP + H(+) = FAD + diphosphate [RHEA:17237]
